Organism: Syntrophotalea acetylenivorans. Proteins placed by automatic annotation (unreviewed entries).

Sub-pathway: 7,8-dihydroneopterin triphosphate from GTP
Step 1 of 1: GTP cyclohydrolase I (EC 3.5.4.16). Genes: folE2 (A7E78_09080, A0A1L3GPV4)
  GTP + H2O = 7,8-dihydroneopterin 3'-triphosphate + formate + H(+) [RHEA:17473]

Pathway: 7,8-dihydroneopterin triphosphate biosynthesis (cofactor biosynthesis) in Syntrophotalea acetylenivorans.
